Pathway: Homologous recombination - Mannheimia varigena USDA-ARS-USMARC-1312
KEGG pathway mvg03440
Organism: Mannheimia varigena USDA-ARS-USMARC-1312 (Prokaryotes > Bacteria > other Gammaproteobacteria > Mannheimia)
Genes are placed on KEGG's reference pathway by orthology. The organism may not use every step.
Class: Genetic Information Processing > Replication and repair

Genes:
- X874_11070: Single-stranded-DNA-specific exonuclease recJ [K07462; EC 3.1.-.-]
- X874_8560: Single-stranded DNA-binding protein [K03111]
- X874_6040: DNA replication and repair protein recF [K03629]
- X874_11740: DNA repair protein recO [K03584]
- X874_6060: Recombination protein recR [K06187]
- X874_15430: Protein RecA [K03553]
- X874_11260: DNA polymerase I (POL I) [K02335; EC 2.7.7.7]
- X874_6190: Holliday junction DNA helicase motor protein [K03550]
- X874_6180: Holliday junction ATP-dependent DNA helicase RuvB [K03551; EC 5.6.2.4]
- X874_4830: Crossover junction endodeoxyribonuclease RuvC [K01159; EC 3.1.21.10]
- X874_19830: ATP-dependent DNA helicase recG [K03655; EC 5.6.2.4]
- X874_12920: Exodeoxyribonuclease V [K03582; EC 3.1.11.5]
- X874_2150: Exodeoxyribonuclease V, gamma subunit [K03583; EC 3.1.11.5]
- X874_14660: Exodeoxyribonuclease V, alpha subunit [K03581; EC 3.1.11.5]
- X874_14170: DNA polymerase III subunit alpha [K02337; EC 2.7.7.7]
- X874_15710: DNA polymerase III subunit beta [K02338; EC 2.7.7.7]
- X874_7290: DNA polymerase III subunit gamma/tau [K02343; EC 2.7.7.7]
- X874_8190: DNA polymerase III subunit delta [K02340; EC 2.7.7.7]
- X874_18080: DNA polymerase III subunit delta [K02341; EC 2.7.7.7]
- X874_5320: DNA polymerase III, epsilon subunit [K02342; EC 2.7.7.7]
- X874_16580: DNA polymerase III subunit chi [K02339; EC 2.7.7.7]
- X874_16780: DNA polymerase III psi subunit protein [K02344; EC 2.7.7.7]
- X874_14540: Primosomal protein N' [K04066; EC 5.6.2.4]
- X874_5290: Primosomal replication protein n [K02686]
